Amino acid metabolism > biosynthesis > glutamate family > histidine > ATP phosphoribosyl transferase
Glycine max, MapMan bin assignment (PLAZA 5.0)

Identifier: 4.1.1.2.2
Parent bin: Amino acid metabolism > biosynthesis > glutamate family > histidine

Genes assigned to this bin (2):
- LOC100817490 (ATP phosphoribosyltransferase)
- LOC100792493 (ATP phosphoribosyltransferase 2, chloroplastic)
